# Sobic.004G073100 targets (part 1 of 3)

Organism: Sorghum bicolor
Source: PlantRegMap
Method: promoter scan with the factor's binding motif, no further support

Genes with the motif in their promoter (4226):
Sobic.004G086900, Sobic.002G197200, Sobic.008G039000, Sobic.009G203766, Sobic.007G161200, Sobic.001G136000, Sobic.002G212700, Sobic.004G055500, Sobic.003G056500, Sobic.002G373950, Sobic.003G410200, Sobic.001G503200, Sobic.005G207200, Sobic.006G198000, Sobic.004G088551, Sobic.008G073000, Sobic.003G144950, Sobic.007G177500, Sobic.008G185132, Sobic.003G006800, Sobic.010G186500, Sobic.005G112800, Sobic.007G020100, Sobic.002G185200, Sobic.001G119100,
Sobic.002G349900, Sobic.008G031300, Sobic.002G029800, Sobic.002G166900, Sobic.002G377300, Sobic.009G178000, Sobic.001G284500, Sobic.008G011100, Sobic.010G266500, Sobic.007G030501, Sobic.001G457966, Sobic.002G322101, Sobic.002G021700, Sobic.003G361000, Sobic.002G142700, Sobic.001G207200, Sobic.005G217700, Sobic.010G174700, Sobic.004G337132, Sobic.003G442700, Sobic.010G017300, Sobic.002G299900, Sobic.005G136200, Sobic.001G050500, Sobic.007G076900,
Sobic.001G362300, Sobic.002G165900, Sobic.003G297000, Sobic.009G231700, Sobic.010G229400, Sobic.009G062900, Sobic.010G053100, Sobic.009G014800, Sobic.010G140300, Sobic.003G281600, Sobic.003G136301, Sobic.004G108100, Sobic.002G092600, Sobic.002G275500, Sobic.001G525101, Sobic.009G100300, Sobic.001G265700, Sobic.005G165300, Sobic.004G166600, Sobic.K014200, Sobic.001G011700, Sobic.010G194300, Sobic.005G008700, Sobic.007G031400, Sobic.001G228300,
Sobic.001G415700, Sobic.002G104900, Sobic.008G128600, Sobic.004G340800, Sobic.003G193600, Sobic.006G245800, Sobic.006G206700, Sobic.004G343000, Sobic.008G102850, Sobic.006G252100, Sobic.001G141700, Sobic.008G181000, Sobic.008G078000, Sobic.001G050800, Sobic.009G073600, Sobic.002G262600, Sobic.004G084400, Sobic.003G297300, Sobic.001G168000, Sobic.009G043100, Sobic.008G150400, Sobic.002G023600, Sobic.002G352700, Sobic.004G208201, Sobic.006G252400,
Sobic.003G097500, Sobic.001G266400, Sobic.002G369400, Sobic.004G153800, Sobic.003G245000, Sobic.009G094600, Sobic.005G138150, Sobic.007G087300, Sobic.005G041100, Sobic.006G198200, Sobic.003G281900, Sobic.006G261500, Sobic.002G375000, Sobic.007G071200, Sobic.002G409100, Sobic.009G050000, Sobic.002G400700, Sobic.001G541800, Sobic.001G153000, Sobic.001G321700, Sobic.001G115100, Sobic.001G107150, Sobic.005G016100, Sobic.004G182201, Sobic.004G176500,
Sobic.002G013300, Sobic.K004500, Sobic.003G081800, Sobic.004G087100, Sobic.010G063566, Sobic.009G236100, Sobic.005G210700, Sobic.001G105200, Sobic.003G051800, Sobic.009G145750, Sobic.001G105700, Sobic.004G234600, Sobic.002G209200, Sobic.001G170700, Sobic.003G254850, Sobic.004G350200, Sobic.006G035950, Sobic.003G140000, Sobic.001G191700, Sobic.003G356800, Sobic.010G014900, Sobic.010G098500, Sobic.003G381900, Sobic.008G016500, Sobic.005G060766,
Sobic.010G048600, Sobic.005G130001, Sobic.009G066800, Sobic.007G132600, Sobic.003G155300, Sobic.004G313300, Sobic.002G096600, Sobic.005G072500, Sobic.010G092100, Sobic.010G163666, Sobic.001G272300, Sobic.K008000, Sobic.003G312000, Sobic.009G242600, Sobic.007G161100, Sobic.002G245800, Sobic.004G193200, Sobic.005G027920, Sobic.002G348200, Sobic.001G314350, Sobic.001G249233, Sobic.001G201200, Sobic.010G189200, Sobic.004G027300, Sobic.007G156000,
Sobic.007G172900, Sobic.009G245101, Sobic.003G110932, Sobic.005G077466, Sobic.010G278900, Sobic.001G339801, Sobic.003G047100, Sobic.001G428600, Sobic.005G089000, Sobic.004G059300, Sobic.001G186925, Sobic.002G400800, Sobic.010G024900, Sobic.010G275550, Sobic.003G372950, Sobic.010G214300, Sobic.007G076500, Sobic.001G188500, Sobic.002G358400, Sobic.001G311601, Sobic.008G033800, Sobic.002G271700, Sobic.003G433600, Sobic.002G046300, Sobic.001G337200,
Sobic.006G281200, Sobic.001G541000, Sobic.010G114800, Sobic.008G126700, Sobic.010G267900, Sobic.008G064750, Sobic.005G160700, Sobic.007G017700, Sobic.010G175800, Sobic.006G079800, Sobic.003G219300, Sobic.005G207300, Sobic.004G178400, Sobic.005G198600, Sobic.008G176401, Sobic.009G063700, Sobic.001G304900, Sobic.001G370400, Sobic.002G060200, Sobic.002G197800, Sobic.002G016900, Sobic.001G505300, Sobic.008G131900, Sobic.001G362701, Sobic.003G441500,
Sobic.001G152200, Sobic.009G248000, Sobic.006G216600, Sobic.004G130500, Sobic.004G170100, Sobic.006G280600, Sobic.009G003400, Sobic.009G116900, Sobic.010G261000, Sobic.009G035900, Sobic.008G016600, Sobic.010G202450, Sobic.004G299200, Sobic.006G228100, Sobic.001G190000, Sobic.007G057800, Sobic.002G312000, Sobic.010G162200, Sobic.001G264901, Sobic.001G171100, Sobic.010G052833, Sobic.001G331500, Sobic.007G078900, Sobic.003G439501, Sobic.004G315300,
Sobic.004G186800, Sobic.006G086600, Sobic.005G072400, Sobic.004G020300, Sobic.001G370750, Sobic.009G195500, Sobic.003G279900, Sobic.004G349550, Sobic.007G218800, Sobic.010G061400, Sobic.004G244200, Sobic.009G025100, Sobic.007G163800, Sobic.003G242300, Sobic.008G088600, Sobic.010G153466, Sobic.005G098200, Sobic.001G135200, Sobic.010G210200, Sobic.007G074600, Sobic.007G173150, Sobic.010G090000, Sobic.010G033500, Sobic.004G130700, Sobic.002G055600,
Sobic.004G148900, Sobic.007G127200, Sobic.010G068100, Sobic.007G142100, Sobic.010G181150, Sobic.010G119400, Sobic.004G050200, Sobic.006G217500, Sobic.004G106900, Sobic.006G017332, Sobic.007G114700, Sobic.001G271500, Sobic.001G067900, Sobic.002G075400, Sobic.002G029000, Sobic.001G419200, Sobic.009G245600, Sobic.003G064400, Sobic.004G255200, Sobic.002G343600, Sobic.004G171350, Sobic.001G027000, Sobic.002G279700, Sobic.010G056000, Sobic.008G101000,
Sobic.002G047000, Sobic.001G417600, Sobic.006G146600, Sobic.005G100200, Sobic.001G309900, Sobic.005G164400, Sobic.002G162601, Sobic.004G326100, Sobic.001G032200, Sobic.003G404800, Sobic.005G070400, Sobic.006G089200, Sobic.006G077000, Sobic.007G127800, Sobic.004G241700, Sobic.004G259500, Sobic.001G194100, Sobic.004G186200, Sobic.010G222501, Sobic.008G135401, Sobic.001G224000, Sobic.005G213000, Sobic.002G234600, Sobic.009G217200, Sobic.010G002500,
Sobic.008G130900, Sobic.002G230301, Sobic.002G073100, Sobic.010G244400, Sobic.008G102900, Sobic.010G082900, Sobic.001G062600, Sobic.003G243200, Sobic.007G205100, Sobic.002G166600, Sobic.008G135000, Sobic.001G279300, Sobic.007G035000, Sobic.004G185400, Sobic.010G113500, Sobic.010G120900, Sobic.007G102500, Sobic.010G189432, Sobic.006G223700, Sobic.004G260000, Sobic.002G056300, Sobic.010G173500, Sobic.005G134501, Sobic.005G078700, Sobic.002G319400,
Sobic.002G217133, Sobic.007G042900, Sobic.002G253100, Sobic.009G019550, Sobic.001G540300, Sobic.003G067900, Sobic.003G182501, Sobic.002G317100, Sobic.003G146600, Sobic.009G205000, Sobic.001G286050, Sobic.010G027000, Sobic.010G042400, Sobic.009G108500, Sobic.004G073300, Sobic.005G025100, Sobic.009G122700, Sobic.004G168200, Sobic.001G041800, Sobic.010G278500, Sobic.009G225250, Sobic.003G060900, Sobic.008G049701, Sobic.004G055200, Sobic.010G193800,
Sobic.010G101900, Sobic.002G028201, Sobic.009G147000, Sobic.001G437400, Sobic.001G216300, Sobic.002G243650, Sobic.008G092000, Sobic.008G034600, Sobic.010G074432, Sobic.007G157700, Sobic.007G226300, Sobic.001G060800, Sobic.009G093400, Sobic.004G077600, Sobic.007G054800, Sobic.010G099000, Sobic.003G051700, Sobic.003G020400, Sobic.002G053350, Sobic.008G060050, Sobic.010G035801, Sobic.007G030100, Sobic.001G538425, Sobic.001G090700, Sobic.002G008701,
Sobic.001G012100, Sobic.001G472200, Sobic.002G134400, Sobic.010G124133, Sobic.004G254100, Sobic.001G079300, Sobic.003G292932, Sobic.005G014300, Sobic.009G002200, Sobic.002G133900, Sobic.003G441301, Sobic.004G019700, Sobic.009G066200, Sobic.003G059450, Sobic.001G261597, Sobic.003G015800, Sobic.010G183201, Sobic.006G016200, Sobic.004G259366, Sobic.001G306700, Sobic.010G144250, Sobic.010G243100, Sobic.008G035000, Sobic.007G099100, Sobic.010G032600,
Sobic.002G428600, Sobic.002G131400, Sobic.001G086500, Sobic.008G054200, Sobic.001G177000, Sobic.002G391600, Sobic.001G011800, Sobic.009G079975, Sobic.005G028200, Sobic.002G229700, Sobic.010G009466, Sobic.002G123750, Sobic.008G002100, Sobic.010G216000, Sobic.005G148900, Sobic.004G168900, Sobic.009G162100, Sobic.010G247600, Sobic.005G005000, Sobic.001G496500, Sobic.004G184500, Sobic.001G300066, Sobic.002G107532, Sobic.001G320800, Sobic.008G098600,
Sobic.010G022000, Sobic.005G030700, Sobic.008G178901, Sobic.003G388601, Sobic.001G179620, Sobic.004G046600, Sobic.002G073900, Sobic.006G251701, Sobic.004G042501, Sobic.010G189366, Sobic.009G037100, Sobic.009G007200, Sobic.002G302500, Sobic.002G314300, Sobic.008G036200, Sobic.009G080400, Sobic.010G195450, Sobic.007G060100, Sobic.001G371400, Sobic.003G039000, Sobic.010G086200, Sobic.002G406300, Sobic.001G267266, Sobic.008G011400, Sobic.010G044200,
Sobic.001G269650, Sobic.001G390900, Sobic.007G024400, Sobic.009G079400, Sobic.001G227000, Sobic.009G160700, Sobic.004G215700, Sobic.007G020600, Sobic.004G210800, Sobic.003G142100, Sobic.003G182901, Sobic.006G010900, Sobic.003G237201, Sobic.005G232000, Sobic.009G015900, Sobic.001G153900, Sobic.002G431366, Sobic.007G044300, Sobic.005G159500, Sobic.002G015000, Sobic.009G250100, Sobic.005G017300, Sobic.003G298400, Sobic.010G175400, Sobic.010G231600,
Sobic.002G249101, Sobic.001G365332, Sobic.001G178600, Sobic.004G132700, Sobic.007G114600, Sobic.001G099800, Sobic.002G097200, Sobic.005G100000, Sobic.003G194100, Sobic.009G240200, Sobic.006G278700, Sobic.003G220000, Sobic.009G170100, Sobic.004G239901, Sobic.005G128100, Sobic.005G042000, Sobic.004G207400, Sobic.001G535000, Sobic.003G255700, Sobic.001G148450, Sobic.004G193350, Sobic.009G255300, Sobic.002G174500, Sobic.006G201600, Sobic.010G227800,
Sobic.009G122350, Sobic.009G185000, Sobic.009G208100, Sobic.010G124900, Sobic.009G025000, Sobic.007G225900, Sobic.004G055901, Sobic.006G014900, Sobic.002G159100, Sobic.010G150200, Sobic.008G016300, Sobic.005G029600, Sobic.004G205200, Sobic.004G056100, Sobic.001G456300, Sobic.007G039856, Sobic.001G153200, Sobic.005G073800, Sobic.004G129300, Sobic.002G032800, Sobic.006G167400, Sobic.008G154100, Sobic.001G103200, Sobic.009G130500, Sobic.005G021500,
Sobic.009G043700, Sobic.003G407600, Sobic.002G347800, Sobic.002G413600, Sobic.002G224450, Sobic.002G232300, Sobic.010G275001, Sobic.008G005300, Sobic.009G058500, Sobic.007G158200, Sobic.009G004300, Sobic.006G105800, Sobic.006G232200, Sobic.002G409200, Sobic.010G265500, Sobic.009G196100, Sobic.001G247500, Sobic.004G174000, Sobic.001G337701, Sobic.004G243900, Sobic.004G021400, Sobic.003G096950, Sobic.003G351200, Sobic.008G170500, Sobic.008G154200,
Sobic.001G042000, Sobic.002G210200, Sobic.002G206900, Sobic.003G073800, Sobic.002G404400, Sobic.005G207800, Sobic.002G211300, Sobic.008G185900, Sobic.010G050000, Sobic.007G090701, Sobic.004G175500, Sobic.002G054100, Sobic.002G084600, Sobic.004G143550, Sobic.001G130100, Sobic.009G026400, Sobic.001G281100, Sobic.004G086150, Sobic.003G203866, Sobic.008G154000, Sobic.007G081800, Sobic.002G059100, Sobic.007G011800, Sobic.008G009900, Sobic.001G523932,
Sobic.006G152400, Sobic.004G337900, Sobic.010G153300, Sobic.002G222000, Sobic.004G154400, Sobic.004G162500, Sobic.008G043450, Sobic.002G356800, Sobic.003G440600, Sobic.009G198600, Sobic.004G033800, Sobic.004G248900, Sobic.003G014832, Sobic.003G132700, Sobic.004G167600, Sobic.005G079400, Sobic.001G100600, Sobic.001G073000, Sobic.002G085800, Sobic.004G320900, Sobic.001G394700, Sobic.010G237800, Sobic.002G017900, Sobic.004G078400, Sobic.006G221600,
Sobic.010G090301, Sobic.007G107400, Sobic.003G314500, Sobic.008G056900, Sobic.004G065300, Sobic.008G091100, Sobic.005G170000, Sobic.005G151900, Sobic.001G432800, Sobic.001G481300, Sobic.004G016300, Sobic.005G144500, Sobic.010G066500, Sobic.003G066000, Sobic.010G215500, Sobic.001G334400, Sobic.005G156600, Sobic.003G115266, Sobic.004G146600, Sobic.009G007600, Sobic.006G016500, Sobic.006G065100, Sobic.003G026400, Sobic.010G100650, Sobic.007G051300,
Sobic.009G119100, Sobic.001G140600, Sobic.008G168000, Sobic.002G204000, Sobic.005G048300, Sobic.005G121500, Sobic.004G227100, Sobic.001G479000, Sobic.002G422100, Sobic.002G056600, Sobic.003G054600, Sobic.001G215700, Sobic.002G241900, Sobic.005G123000, Sobic.005G048800, Sobic.010G220800, Sobic.004G173700, Sobic.010G185200, Sobic.009G164000, Sobic.001G410600, Sobic.002G220400, Sobic.003G229200, Sobic.008G115600, Sobic.007G053400, Sobic.010G143100,
Sobic.002G059700, Sobic.010G188500, Sobic.001G523866, Sobic.009G231500, Sobic.001G233300, Sobic.007G143100, Sobic.008G003300, Sobic.008G098230, Sobic.006G247600, Sobic.003G215300, Sobic.006G073150, Sobic.010G097200, Sobic.004G210601, Sobic.005G077933, Sobic.002G296900, Sobic.010G243800, Sobic.005G024700, Sobic.008G175200, Sobic.001G225200, Sobic.010G197300, Sobic.004G149200, Sobic.003G072900, Sobic.003G256800, Sobic.009G051900, Sobic.008G018800,
Sobic.001G146301, Sobic.002G186100, Sobic.004G024300, Sobic.010G261300, Sobic.004G057800, Sobic.001G417500, Sobic.004G191100, Sobic.007G038500, Sobic.005G098100, Sobic.004G255300, Sobic.003G421400, Sobic.001G013500, Sobic.004G290200, Sobic.001G167200, Sobic.005G102300, Sobic.001G023400, Sobic.005G158100, Sobic.003G276500, Sobic.001G444600, Sobic.002G367800, Sobic.003G378400, Sobic.001G122500, Sobic.008G062000, Sobic.004G207800, Sobic.002G398600,
Sobic.001G484000, Sobic.002G225200, Sobic.002G009500, Sobic.004G117000, Sobic.003G104000, Sobic.009G204601, Sobic.005G026900, Sobic.002G048100, Sobic.010G107800, Sobic.002G283900, Sobic.002G428800, Sobic.007G061000, Sobic.005G112632, Sobic.009G046400, Sobic.010G248100, Sobic.005G139300, Sobic.006G092500, Sobic.009G184100, Sobic.003G245101, Sobic.004G143100, Sobic.009G054200, Sobic.005G009900, Sobic.002G304801, Sobic.003G004300, Sobic.005G030850,
Sobic.009G227300, Sobic.006G218100, Sobic.003G092200, Sobic.001G530800, Sobic.004G305100, Sobic.003G238000, Sobic.010G105701, Sobic.002G325500, Sobic.003G213800, Sobic.009G214800, Sobic.003G183200, Sobic.001G487600, Sobic.004G136701, Sobic.010G023000, Sobic.006G250700, Sobic.010G207900, Sobic.009G031100, Sobic.004G079800, Sobic.002G303800, Sobic.008G001200, Sobic.010G132900, Sobic.009G092020, Sobic.002G066700, Sobic.008G088851, Sobic.010G225801,
Sobic.001G290300, Sobic.002G071100, Sobic.008G164300, Sobic.009G153000, Sobic.010G046100, Sobic.005G099150, Sobic.002G233000, Sobic.001G182800, Sobic.009G075100, Sobic.001G158600, Sobic.001G531500, Sobic.010G250000, Sobic.007G220500, Sobic.005G059900, Sobic.008G067400, Sobic.006G138600, Sobic.009G233200, Sobic.009G194801, Sobic.005G117001, Sobic.001G037700, Sobic.008G055100, Sobic.004G299850, Sobic.001G143900, Sobic.001G060200, Sobic.005G137700,
Sobic.004G146400, Sobic.002G126500, Sobic.006G114000, Sobic.009G030800, Sobic.009G110600, Sobic.001G167300, Sobic.002G173100, Sobic.001G025800, Sobic.010G167601, Sobic.003G018700, Sobic.010G058600, Sobic.003G134700, Sobic.004G206300, Sobic.009G162401, Sobic.005G185300, Sobic.002G163700, Sobic.001G070900, Sobic.009G254900, Sobic.006G033380, Sobic.001G238600, Sobic.001G354000, Sobic.008G088875, Sobic.010G150450, Sobic.010G265800, Sobic.001G105300,
Sobic.006G178400, Sobic.010G236100, Sobic.002G016400, Sobic.005G197900, Sobic.009G083900, Sobic.006G094300, Sobic.001G422432, Sobic.002G114900, Sobic.007G192300, Sobic.001G540900, Sobic.003G100200, Sobic.002G002100, Sobic.002G253400, Sobic.002G064700, Sobic.002G213100, Sobic.010G033600, Sobic.010G181800, Sobic.007G031800, Sobic.004G176950, Sobic.002G275300, Sobic.003G101400, Sobic.009G250400, Sobic.002G298201, Sobic.010G210500, Sobic.002G049300,
Sobic.009G237200, Sobic.001G246800, Sobic.004G168366, Sobic.002G368200, Sobic.010G027400, Sobic.004G255100, Sobic.002G365900, Sobic.001G184000, Sobic.007G088700, Sobic.004G025100, Sobic.007G142000, Sobic.004G144000, Sobic.006G075300, Sobic.004G168300, Sobic.005G189400, Sobic.003G343200, Sobic.008G094600, Sobic.001G140101, Sobic.006G277750, Sobic.002G318900, Sobic.005G079025, Sobic.007G128600, Sobic.005G073101, Sobic.002G369701, Sobic.001G213150,
Sobic.003G290800, Sobic.010G274200, Sobic.003G025500, Sobic.005G133600, Sobic.010G275200, Sobic.002G014600, Sobic.001G359500, Sobic.010G246900, Sobic.009G101700, Sobic.006G222000, Sobic.006G136700, Sobic.002G153050, Sobic.002G295400, Sobic.001G410800, Sobic.010G273300, Sobic.002G176400, Sobic.006G266100, Sobic.008G071050, Sobic.010G216901, Sobic.010G228200, Sobic.001G533800, Sobic.001G260701, Sobic.008G144600, Sobic.002G411500, Sobic.006G147700,
Sobic.002G171400, Sobic.003G401300, Sobic.001G427200, Sobic.005G035300, Sobic.002G156601, Sobic.001G493300, Sobic.001G366900, Sobic.001G378900, Sobic.005G211400, Sobic.003G146400, Sobic.001G017600, Sobic.002G362900, Sobic.006G210300, Sobic.003G170200, Sobic.K028200, Sobic.008G003600, Sobic.005G072100, Sobic.002G314950, Sobic.002G206500, Sobic.002G034900, Sobic.003G012200, Sobic.003G414200, Sobic.009G184450, Sobic.002G105350, Sobic.002G092050,
Sobic.006G071096, Sobic.010G226400, Sobic.010G256932, Sobic.001G484100, Sobic.002G268966, Sobic.008G161601, Sobic.002G089900, Sobic.001G469100, Sobic.002G329900, Sobic.002G073700, Sobic.003G241500, Sobic.002G116100, Sobic.003G182400, Sobic.006G215700, Sobic.009G226800, Sobic.006G223800, Sobic.005G209400, Sobic.008G163500, Sobic.008G146501, Sobic.002G249800, Sobic.009G110300, Sobic.004G073166, Sobic.001G022300, Sobic.009G174900, Sobic.001G456200,
Sobic.003G140800, Sobic.002G063000, Sobic.002G412001, Sobic.007G201700, Sobic.002G426501, Sobic.009G239500, Sobic.005G015700, Sobic.010G152600, Sobic.004G179500, Sobic.004G203150, Sobic.008G149200, Sobic.K007100, Sobic.001G396050, Sobic.007G120401, Sobic.003G224300, Sobic.002G225600, Sobic.007G166701, Sobic.004G253400, Sobic.008G147200, Sobic.001G351900, Sobic.006G119700, Sobic.008G152100, Sobic.004G272900, Sobic.003G089400, Sobic.010G216200,
Sobic.008G159200, Sobic.003G043700, Sobic.003G203200, Sobic.005G007800, Sobic.005G078600, Sobic.004G102000, Sobic.003G313100, Sobic.001G016350, Sobic.003G252600, Sobic.005G216866, Sobic.004G021700, Sobic.009G139500, Sobic.005G101700, Sobic.006G278600, Sobic.007G022900, Sobic.009G064600, Sobic.005G008101, Sobic.006G226000, Sobic.002G129100, Sobic.005G030100, Sobic.002G252500, Sobic.003G063600, Sobic.005G001400, Sobic.008G118050, Sobic.008G028400,
Sobic.010G016500, Sobic.006G142500, Sobic.006G229200, Sobic.009G139700, Sobic.002G142132, Sobic.005G003800, Sobic.002G299000, Sobic.005G034400, Sobic.002G394000, Sobic.003G355000, Sobic.003G047700, Sobic.005G203800, Sobic.004G077200, Sobic.006G123600, Sobic.003G402200, Sobic.004G091700, Sobic.007G026600, Sobic.007G049100, Sobic.004G337975, Sobic.001G135900, Sobic.003G207400, Sobic.002G049800, Sobic.004G193100, Sobic.010G004001, Sobic.007G018200,
Sobic.005G129900, Sobic.002G341800, Sobic.003G323201, Sobic.002G275700, Sobic.003G211700, Sobic.010G211600, Sobic.005G221550, Sobic.002G133300, Sobic.003G090100, Sobic.002G392300, Sobic.K001100, Sobic.002G281900, Sobic.004G014500, Sobic.003G045200, Sobic.008G088857, Sobic.009G175500, Sobic.004G276166, Sobic.005G040100, Sobic.007G207400, Sobic.001G418100, Sobic.001G331800, Sobic.001G138400, Sobic.001G135950, Sobic.007G014100, Sobic.009G110200,
Sobic.002G374700, Sobic.002G160600, Sobic.006G114700, Sobic.002G259400, Sobic.002G418600, Sobic.009G168500, Sobic.008G032400, Sobic.005G068500, Sobic.002G091400, Sobic.003G016500, Sobic.001G542700, Sobic.004G082500, Sobic.002G425000, Sobic.005G157400, Sobic.002G348900, Sobic.005G139400, Sobic.003G189800, Sobic.001G542400, Sobic.001G323101, Sobic.010G234000, Sobic.004G100500, Sobic.006G269800, Sobic.009G017600, Sobic.005G212400, Sobic.004G120200,
Sobic.001G149600, Sobic.003G218200, Sobic.001G115900, Sobic.001G393900, Sobic.008G136000, Sobic.001G242350, Sobic.008G061801, Sobic.002G128750, Sobic.007G175701, Sobic.002G060700, Sobic.001G062900, Sobic.002G243200, Sobic.007G052900, Sobic.009G034700, Sobic.007G223400, Sobic.008G118200, Sobic.007G032100, Sobic.001G226900, Sobic.008G014900, Sobic.010G156100, Sobic.010G279450, Sobic.002G112000, Sobic.001G142900, Sobic.009G083450, Sobic.005G210350,
Sobic.006G208100, Sobic.002G427550, Sobic.007G083400, Sobic.004G131800, Sobic.005G095700, Sobic.002G131300, Sobic.003G069800, Sobic.007G156101, Sobic.009G156700, Sobic.001G221700, Sobic.002G102900, Sobic.001G333800, Sobic.006G123400, Sobic.001G305400, Sobic.002G077600, Sobic.003G125751, Sobic.001G371800, Sobic.002G060450, Sobic.009G008200, Sobic.003G436100, Sobic.003G170366, Sobic.008G081150, Sobic.001G126200, Sobic.003G388000, Sobic.005G175300,
Sobic.004G087050, Sobic.001G329100, Sobic.010G263151, Sobic.002G390200, Sobic.002G144600, Sobic.010G267500, Sobic.003G287100, Sobic.002G051300, Sobic.003G203700, Sobic.009G130400, Sobic.009G083600, Sobic.005G089700, Sobic.004G200000, Sobic.002G091600, Sobic.010G002400, Sobic.010G037300, Sobic.009G221600, Sobic.001G213000, Sobic.002G418900, Sobic.002G213050, Sobic.009G060000, Sobic.001G106300, Sobic.010G073500, Sobic.007G123500, Sobic.001G398300,
Sobic.003G008000, Sobic.003G184699, Sobic.009G013700, Sobic.001G303900, Sobic.003G202800, Sobic.004G051401, Sobic.007G116600, Sobic.002G132600, Sobic.002G176900, Sobic.009G127201, Sobic.003G254500, Sobic.001G517200, Sobic.009G002100, Sobic.002G349000, Sobic.001G171500, Sobic.002G363500, Sobic.004G257100, Sobic.008G120132, Sobic.001G475100, Sobic.001G531200, Sobic.001G493400, Sobic.009G114900, Sobic.008G110500, Sobic.004G227700, Sobic.006G252200,
Sobic.008G170900, Sobic.002G072100, Sobic.006G064300, Sobic.008G133000, Sobic.008G171500, Sobic.001G342700, Sobic.009G189501, Sobic.008G043200, Sobic.002G144933, Sobic.004G318700, Sobic.006G038951, Sobic.009G161600, Sobic.001G183100, Sobic.001G098400, Sobic.009G173600, Sobic.010G131500, Sobic.004G181100, Sobic.004G137801, Sobic.004G254500, Sobic.003G413000, Sobic.010G124700, Sobic.002G249900, Sobic.004G206500, Sobic.010G053700, Sobic.004G077900,
Sobic.008G191700, Sobic.010G188400, Sobic.010G008700, Sobic.004G052600, Sobic.006G212700, Sobic.005G155300, Sobic.010G262550, Sobic.006G085100, Sobic.010G004900, Sobic.004G030400, Sobic.005G077400, Sobic.005G014500, Sobic.003G421700, Sobic.006G074000, Sobic.006G088500, Sobic.009G046000, Sobic.001G325500, Sobic.006G252532, Sobic.003G199900, Sobic.008G180200, Sobic.010G244200, Sobic.006G020500, Sobic.004G314500, Sobic.002G270700, Sobic.009G039400,
Sobic.008G177800, Sobic.K044200, Sobic.007G182000, Sobic.002G188600, Sobic.003G039800, Sobic.003G380600, Sobic.005G163600, Sobic.003G179100, Sobic.002G203600, Sobic.006G279700, Sobic.003G403300, Sobic.002G095300, Sobic.002G068900, Sobic.002G345300, Sobic.001G439850, Sobic.005G132000, Sobic.009G165900, Sobic.002G304100, Sobic.007G197100, Sobic.003G010500, Sobic.002G037200, Sobic.009G179900, Sobic.004G188201, Sobic.006G125700, Sobic.001G177600,
Sobic.001G419900, Sobic.004G047800, Sobic.008G137100, Sobic.010G074000, Sobic.001G319700, Sobic.007G198900, Sobic.009G026300, Sobic.003G077600, Sobic.002G390600, Sobic.005G023000, Sobic.001G044700, Sobic.001G097300, Sobic.003G063500, Sobic.001G438800, Sobic.005G028800, Sobic.004G258700, Sobic.001G216100, Sobic.010G231900, Sobic.001G413800, Sobic.002G116000, Sobic.006G050050, Sobic.002G281000, Sobic.001G505200, Sobic.006G080100, Sobic.001G168100,
Sobic.007G167800, Sobic.007G138100, Sobic.010G003100, Sobic.009G010800, Sobic.004G347866, Sobic.010G147966, Sobic.006G224600, Sobic.004G163700, Sobic.001G340300, Sobic.008G078100, Sobic.003G051200, Sobic.001G152500, Sobic.003G012500, Sobic.001G297966, Sobic.009G046800, Sobic.002G075000, Sobic.010G224900, Sobic.004G187701, Sobic.002G009800, Sobic.003G186200, Sobic.005G080050, Sobic.003G230500, Sobic.002G049000, Sobic.008G139900, Sobic.009G069600,
Sobic.003G295050, Sobic.010G098400, Sobic.010G191900, Sobic.004G214200, Sobic.002G203100, Sobic.001G197400, Sobic.001G254200, Sobic.003G064800, Sobic.003G341200, Sobic.001G090400, Sobic.003G264000, Sobic.007G142500, Sobic.008G144500, Sobic.007G032500, Sobic.009G146500, Sobic.002G175300, Sobic.006G109100, Sobic.005G227300, Sobic.010G166950, Sobic.005G166200, Sobic.010G177200, Sobic.001G242700, Sobic.001G039300, Sobic.003G276400, Sobic.004G127132,
Sobic.003G248901, Sobic.007G066508, Sobic.002G322100, Sobic.008G159100, Sobic.004G286100, Sobic.007G026800, Sobic.002G401301, Sobic.009G244450, Sobic.003G361600, Sobic.001G026900, Sobic.002G188700, Sobic.007G212000, Sobic.004G062900, Sobic.003G253400, Sobic.010G020600, Sobic.002G059932, Sobic.009G170500, Sobic.002G229900, Sobic.005G128550, Sobic.007G049600, Sobic.002G215100, Sobic.002G204800, Sobic.010G031000, Sobic.004G282900, Sobic.001G388700,
Sobic.009G003300, Sobic.005G124700, Sobic.005G220101, Sobic.001G187000, Sobic.007G147901, Sobic.003G107100, Sobic.009G044100, Sobic.003G067800, Sobic.006G045700, Sobic.001G102100, Sobic.002G058300, Sobic.001G316100, Sobic.002G251200, Sobic.005G151000, Sobic.009G255000, Sobic.008G134500, Sobic.008G051100, Sobic.001G266600, Sobic.004G153300, Sobic.003G068150, Sobic.002G407200, Sobic.005G149400, Sobic.002G172800, Sobic.002G028300, Sobic.002G076600,
Sobic.010G197200, Sobic.001G279800, Sobic.007G062700, Sobic.009G149100, Sobic.001G386100, Sobic.003G217100, Sobic.001G210700, Sobic.007G160501, Sobic.003G009300, Sobic.003G321101, Sobic.008G111150, Sobic.005G030200, Sobic.007G014200, Sobic.003G322300, Sobic.010G063801, Sobic.005G012000, Sobic.008G106301, Sobic.001G217000, Sobic.005G073700, Sobic.005G144201, Sobic.004G045300, Sobic.002G181900, Sobic.002G262700, Sobic.007G086500, Sobic.010G185100,
Sobic.008G049100, Sobic.003G005400, Sobic.003G234200, Sobic.006G023000, Sobic.004G217600, Sobic.005G103300, Sobic.009G152160, Sobic.009G063000, Sobic.008G160500, Sobic.003G057600, Sobic.002G328600, Sobic.004G275600, Sobic.004G082600, Sobic.006G263900, Sobic.007G116150, Sobic.002G341400, Sobic.006G187000, Sobic.005G223000, Sobic.007G164400, Sobic.003G076001, Sobic.003G405300, Sobic.007G071300, Sobic.003G134600, Sobic.001G090300, Sobic.005G023100
